Hydrogenophaga_aromaticivorans_glc_nh3 (FreilichLab/Supplementary_methanogenesis), a genome-scale metabolic model of Hydrogenophaga aromaticivorans: subsystems with one or two reactions
The model file names no subsystems; reactions are grouped by the subsystem or pathway that their identifiers have in BiGG, VMH, KEGG or MetaCyc, so a group may be only a fragment of its pathway.

1. cyclohexane 1 2 dione acylhydrolase decyclizing, EC 3.7.1.11
   H+ + 6-Oxohexanoate <=> H2O + Cyclohexan-1,2-dione  (cytosol_0)
   Genes: fig_6666666_941697_peg_4839
2. Cyclohexylamine:oxygen oxidoreductase (deaminating), EC 1.4.3.12
   H2O + O2 + Cyclohexanamine <=> NH3 + Cyclohexanone + H2O2  (cytosol_0)
   Genes: fig_6666666_941697_peg_4809
Subsystem: Caprolactam degradation

1. anaerobic glycerol 3 phosphate dehydrogenase, EC 1.1.5.3, 1.1.99.5
   Glycerol-3-phosphate + 2-Demethylmenaquinone 8 => Glycerone-phosphate + 2-Demethylmenaquinol 8  (cytosol_0)
   Genes: fig_6666666_941697_peg_3949
2. sn glycerol 3 phosphate ubiquinone 8 oxidoreductase, EC 1.1.5.3, 1.1.99.5
   Glycerol-3-phosphate + Ubiquinone-8 => Ubiquinol-8 + Glycerone-phosphate  (cytosol_0)
   Genes: fig_6666666_941697_peg_3949
Subsystem: glycerol-3-phosphate to cytochrome bo oxidase electron transfer

1. Glutathione: 5-HPETE oxidoreductase, EC 1.11.1.9
   2 GSH + 5(S)-HPETE <=> Oxidized glutathione + 5-HETE + H2O  (cytosol_0)
   Genes: fig_6666666_941697_peg_3414
2. Glutathione: 15-HPETE oxidoreductase, EC 1.11.1.9
   2 GSH + 15(S)-HPETE <=> Oxidized glutathione + 15(S)-HETE + H2O  (cytosol_0)
   Genes: fig_6666666_941697_peg_3414
Subsystem: Arachidonic acid metabolism

1. 3 Sulfo L alanine carboxy lyase taurine forming, EC 4.1.1.-, 4.1.1.15, 4.1.1.29
   L-Cysteate + H+ <=> Taurine + CO2  (cytosol_0)
   Genes: fig_6666666_941697_peg_1111
2. L-arginine:taurine amidinotransferase, EC 2.1.4.1
   L-Arginine + Taurine <=> Ornithine + Taurocyamine  (cytosol_0)
   Genes: fig_6666666_941697_peg_506
Subsystem: Taurine and hypotaurine metabolism

1. L Aspartate 4 semialdehyde hydro lyase adding pyruvate and cyclizing, EC 4.2.1.52
   L-Aspartate4-semialdehyde + Pyruvate => Dihydrodipicolinate + H+ + 2 H2O  (cytosol_0)
Subsystem: L-lysine biosynthesis I

1. (3S)-3-Methyl-2-oxopentanoate carboxy-lyase, EC 4.1.1.72
   3MOP + H+ <=> CO2 + 2-Methylbutanal  (cytosol_0)
   Genes: fig_6666666_941697_peg_1141
Subsystem: L-isoleucine degradation II

1. Propanoate:CoA ligase (AMP-forming), EC 6.2.1.1, 6.2.1.17
   Propionate + H+ + CoA + ATP <=> AMP + Propionyl-CoA + PPi  (cytosol_0)
   Genes: fig_6666666_941697_peg_1618
Subsystem: beta-alanine biosynthesis II

1. heptosyltransferase I (LPS core synthesis), EC 2.4.-.-
   ADP-L-glycero-D-manno-heptose + kdo2-lipid a => ADP + heptosyl-kdo2-lipidA  (cytosol_0)
2. heptosyltransferase II (LPS core synthesis), EC 2.-.-.-
   ADP-L-glycero-D-manno-heptose + heptosyl-kdo2-lipidA => heptosyl-heptosyl-kdo2-lipidA + ADP  (cytosol_0)
Subsystem: Lipid A-core biosynthesis (E. coli K-12)

1. ATP:lipoate adenylyltransferase, EC 2.7.7.63
   Lipoate + H+ + ATP <=> Lipoyl-AMP + PPi  (cytosol_0)
   Genes: fig_6666666_941697_peg_2419
Subsystem: Lipoic acid metabolism

1. trans 2 hexenoyl CoA reductase NAD plus, EC 1.3.1.44
   H+ + NADH + (2E)-Hexenoyl-CoA => Hexanoyl-CoA + NAD  (cytosol_0)
   Genes: fig_6666666_941697_peg_199 or fig_6666666_941697_peg_1433
Subsystem: pyruvate fermentation to hexanol (engineered)

1. Succinate:(acceptor) oxidoreductase, EC 1.3.99.1
   FADH2 + Fumarate => Succinate + FAD  (cytosol_0)
   Genes: fig_6666666_941697_peg_2166 or fig_6666666_941697_peg_2165 or fig_6666666_941697_peg_2164 or fig_6666666_941697_peg_2163
2. 3S citryl CoA oxaloacetate lyase acetyl CoA forming, EC 4.1.3.34
   (3S)-Citryl-CoA <=> Oxaloacetate + Acetyl-CoA  (cytosol_0)
   Genes: fig_6666666_941697_peg_2320
Subsystem: Carbon fixation pathways in prokaryotes

1. dTDP-4-amino-4,6-dideoxy-D-glucose ammonia-lyase(dTDP-3-oxo-4,6-dideoxy-D-glucose-forming), EC 4.3.1.-
   dTDP-4-amino-4,6-dideoxy-D-glucose <=> NH3 + dTDP-3-oxo-4,6-dideoxy-D-glucose  (cytosol_0)
   Genes: fig_6666666_941697_peg_2976 or fig_6666666_941697_peg_4230 or fig_6666666_941697_peg_3848
2. dTDP-4-oxo-2,6-dideoxy-D-glucose 3,5-epimerase, EC 5.1.3.-
   dTDP-4-oxo-2,6-dideoxy-D-glucose <=> dTDP-4-oxo-2,6-dideoxy-L-mannose  (cytosol_0)
   Genes: fig_6666666_941697_peg_690
Subsystem: Polyketide sugar unit biosynthesis

1. UDP galactose:undecaprenyl-phosphate galactose phosphotransferase, EC 2.7.8.6
   Undecaprenylphosphate + UDP-galactose <=> UMP + alpha-D-Galactosyl-diphosphoundecaprenol  (cytosol_0)
   Genes: fig_6666666_941697_peg_646
Subsystem: succinoglycan biosynthesis

1. acyl coenzyme A ligase, EC 6.2.1.3
   H+ + Myristic acid + CoA + ATP => AMP + Myristoyl-CoA + PPi  (cytosol_0)
   Genes: fig_6666666_941697_peg_3989 or fig_6666666_941697_peg_1723 or fig_6666666_941697_peg_2688 or fig_6666666_941697_peg_1427 or fig_6666666_941697_peg_3529 or fig_6666666_941697_peg_4406 or fig_6666666_941697_peg_771 or fig_6666666_941697_peg_374 or fig_6666666_941697_peg_223 or fig_6666666_941697_peg_5274 or fig_6666666_941697_peg_1480 or fig_6666666_941697_peg_5084 or fig_6666666_941697_peg_4114 or fig_6666666_941697_peg_1483 or fig_6666666_941697_peg_1411 or fig_6666666_941697_peg_1397 or fig_6666666_941697_peg_2861 or fig_6666666_941697_peg_4124 or fig_6666666_941697_peg_2673
2. acyl coenzyme A ligase, EC 6.2.1.3
   H+ + CoA + ocdca + ATP => AMP + strcoa + PPi  (cytosol_0)
   Genes: fig_6666666_941697_peg_3989 or fig_6666666_941697_peg_1723 or fig_6666666_941697_peg_2688 or fig_6666666_941697_peg_3529 or fig_6666666_941697_peg_1427 or fig_6666666_941697_peg_4406 or fig_6666666_941697_peg_771 or fig_6666666_941697_peg_374 or fig_6666666_941697_peg_223 or fig_6666666_941697_peg_5274 or fig_6666666_941697_peg_1480 or fig_6666666_941697_peg_5084 or fig_6666666_941697_peg_1483 or fig_6666666_941697_peg_4114 or fig_6666666_941697_peg_1411 or fig_6666666_941697_peg_2861 or fig_6666666_941697_peg_1397 or fig_6666666_941697_peg_4124 or fig_6666666_941697_peg_2673
Subsystem: long-chain fatty acid activation

1. 3-mercaptopyruvate:cyanide sulfurtransferase, EC 2.8.1.2
   Mercaptopyruvate + HCN <=> H+ + Thiocyanate + Pyruvate  (cytosol_0)
   Genes: fig_6666666_941697_peg_1467 or fig_6666666_941697_peg_5525
Subsystem: L-cysteine degradation III

1. UDPglucose:D-glucose-6-phosphate 1-alpha-D-glucosyltransferase, EC 2.4.1.15
   D-glucose-6-phosphate + UDP-glucose <=> Trehalose 6-phosphate + UDP  (cytosol_0)
   Genes: fig_6666666_941697_peg_4179
Subsystem: trehalose biosynthesis I

1. F1 ATPase, EC 3.6.3.14, 7.1.2.2
   Phosphate [cytosol_0] + 4 H+ [extracellular_0] + ADP [cytosol_0] <=> 3 H+ [cytosol_0] + H2O [cytosol_0] + ATP [cytosol_0]
   Genes: fig_6666666_941697_peg_3669 and fig_6666666_941697_peg_3673 and fig_6666666_941697_peg_3672 and fig_6666666_941697_peg_3671 and fig_6666666_941697_peg_3670
Subsystem: ATP biosynthesis

1. Taxa 420 11 dien 5alpha ol NADPH oxygen oxidoreductase 13alpha hyroxylating, EC 1.14.13.77
   Taxa-4(20),11(12)-dien-5alpha-ol + H+ + O2 + NADPH <=> Taxa-4(20),11(12)-dien-5alpha,13alpha-diol + NADP + H2O  (cytosol_0)
   Genes: fig_6666666_941697_peg_3147
Subsystem: Diterpenoid biosynthesis

1. S adenosyl L methionine S adenosyl L methionine 3 amino 3 carboxypropyltransferase, EC 2.5.1.43
   3 S-Adenosyl-L-methionine <=> 4 H+ + 3 5-Methylthioadenosine + Nicotianamine  (cytosol_0)
   Genes: fig_6666666_941697_peg_1058
Subsystem: 2'-deoxymugineic acid phytosiderophore biosynthesis

1. Retinol:NAD+ oxidoreductase, EC 1.1.1.1, 1.1.1.105
   Retinol + NAD <=> H+ + NADH + Retinal  (cytosol_0)
   Genes: fig_6666666_941697_peg_2404 or fig_6666666_941697_peg_2941 or fig_6666666_941697_peg_1059
2. beta-Carotene:oxygen 15,15'-oxidoreductase (bond-cleaving), EC 1.13.11.63, 1.14.99.36
   O2 + beta-Carotene <=> 2 Retinal  (cytosol_0)
   Genes: fig_6666666_941697_peg_3893
Subsystem: Retinol metabolism

1. S-Adenosyl-L-methionine:zymosterol C-methyltransferase, EC 2.1.1.41
   Zymosterol + S-Adenosyl-L-methionine <=> Fecosterol + H+ + S-Adenosyl-homocysteine  (cytosol_0)
   Genes: fig_6666666_941697_peg_5078
2. rxn07312, EC 2.1.1.41
   Cycloartenol + S-Adenosyl-L-methionine <=> 24-Methylenecycloartanol + H+ + S-Adenosyl-homocysteine  (cytosol_0)
   Genes: fig_6666666_941697_peg_5078
Subsystem: Steroid biosynthesis

1. 2-Isopentenyl-diphosphate:ADP delta2-isopentenyltransferase, EC 2.5.1.-, 2.5.1.112
   DMAPP + ADP <=> Isopentenyl-ADP + PPi  (cytosol_0)
   Genes: fig_6666666_941697_peg_970
2. 2-Isopentenyl-diphosphate:ATP delta2-isopentenyltransferase, EC 2.5.1.-, 2.5.1.112
   DMAPP + ATP <=> Isopentenyl-ATP + PPi  (cytosol_0)
   Genes: fig_6666666_941697_peg_970
Subsystem: Zeatin biosynthesis

1. 5'-deoxy-5-fluorocytidine aminohydrolase, EC 3.5.4.5
   H+ + 5'-Deoxy-5-fluorocytidine + H2O <=> NH3 + Doxifluridine  (cytosol_0)
   Genes: fig_6666666_941697_peg_1637
2. 5 fluorouridine monophosphate diphosphate phospho alpha D ribosyl transferase, EC 2.4.2.10
   5-FU + PRPP <=> 5-Fluorouridine monophosphate + PPi  (cytosol_0)
   Genes: fig_6666666_941697_peg_4668
Subsystem: Drug metabolism - other enzymes

1. rxn06905, EC 3.7.1.-
   6-Oxo-2-hydroxy-7-(4'-chlorophenyl)-3,8,8-trichloroocta-2E,4E,7E- trienoate + H2O <=> H+ + 2-Hydroxy-3-chloropenta-2,4-dienoate + 2-(4'-Chlorophenyl)-3,3-dichloropropenoate  (cytosol_0)
   Genes: fig_6666666_941697_peg_4394
Subsystem: DDT degradation

1. D-Gluconate:NAD+ 5-oxidoreductase, EC 1.1.1.69
   GLCN + NAD <=> 5-Dehydrogluconate + H+ + NADH  (cytosol_0)
   Genes: fig_6666666_941697_peg_2053
2. D-Gluconate:NADP+ 5-oxidoreductase, EC 1.1.1.69
   GLCN + NADP <=> 5-Dehydrogluconate + H+ + NADPH  (cytosol_0)
   Genes: fig_6666666_941697_peg_2053
Subsystem: L-idonate degradation

1. rxn04588, EC 2.1.3.12
   Descarbamoylnovobiocin + Carbamoylphosphate <=> H+ + Phosphate + Novobiocin  (cytosol_0)
   Genes: fig_6666666_941697_peg_4286
Subsystem: Novobiocin biosynthesis

1. CMP N acetylneuraminate alpha N acetylneuraminyl 2 3 beta D galactoside alpha 2 8 N acetylneuraminyltransferase, EC 2.4.99.8
   CMP-N-acetylneuraminate + GM3 <=> CMP + GD3  (cytosol_0)
   Genes: fig_6666666_941697_peg_5346
Subsystem: Glycosphingolipid biosynthesis - ganglio series

1. malonyl-CoA:4-coumaroyl-CoA malonyltransferase (cyclizing, reducing), EC 1.3.1.-, 2.3.1.170, 2.3.1.74
   4-Coumaroyl-CoA + 4 H+ + 3 Malonyl-CoA + NADPH <=> Isoliquiritigenin + 3 CO2 + 4 CoA + NADP + H2O  (cytosol_0)
   Genes: fig_6666666_941697_peg_5286 or fig_6666666_941697_peg_851 or fig_6666666_941697_peg_1170
Subsystem: Flavonoid biosynthesis

1. ATP:selenide, water phosphotransferase, EC 2.7.9.3
   Selenide + H2O + ATP <=> AMP + Selenophosphate + 2 H+ + Phosphate  (cytosol_0)
   Genes: fig_6666666_941697_peg_4217 or fig_6666666_941697_peg_4880 or fig_6666666_941697_peg_4861
Subsystem: Selenocompound metabolism

1. ketol-acid reductoisomerase (2-Acetolactate), EC 1.1.1.86
   H+ + NADPH + 2-Aceto-2-hydroxybutanoate => 2,3-Dihydroxy-3-methylvalerate + NADP  (cytosol_0)
Subsystem: superpathway of branched chain amino acid biosynthesis

1. dimethylallyl-diphosphate:leachianone-G 2''-dimethylallyltransferase, EC 2.5.1.71
   Leachianone G + DMAPP <=> Sophoraflavanone G + PPi  (cytosol_0)
   Genes: fig_6666666_941697_peg_5260
Subsystem: sophoraflavanone G biosynthesis

1. (S)-3-Hydroxybutanoyl-CoA:NADP+ oxidoreductase, EC 1.1.1.157, 1.1.1.36
   NADP + 3-Hydroxybutanoyl-CoA <=> H+ + Acetoacetyl-CoA + NADPH  (cytosol_0)
   Genes: fig_6666666_941697_peg_4024
Subsystem: acetyl-CoA fermentation to butanoate II

1. 6 Carboxyhexanoyl CoA L alanine C carboxyhexanoyltransferase decarboxylating, EC 2.3.1.47
   Pimeloyl-CoA + H+ + L-Alanine => 8-Amino-7-oxononanoate + CO2 + CoA  (cytosol_0)
   Genes: fig_6666666_941697_peg_863 or fig_6666666_941697_peg_864
2. S-Adenosyl-L-methionine:8-amino-7-oxononanoate aminotransferase, EC 2.6.1.62
   8-Amino-7-oxononanoate + S-Adenosyl-L-methionine <=> 7-8-Diaminononanoate + S-Adenosyl-4-methylthio-2-oxobutanoate  (cytosol_0)
   Genes: fig_6666666_941697_peg_5527 or fig_6666666_941697_peg_861 or fig_6666666_941697_peg_1465 or fig_6666666_941697_peg_1464
Subsystem: Biotin metabolism

1. S Adenosyl L methionine 5 7 4 trihydroxyflavone 4 O methyltransferase, EC 2.1.1.75
   S-Adenosyl-L-methionine + Apigenin <=> H+ + Acacetin + S-Adenosyl-homocysteine  (cytosol_0)
   Genes: fig_6666666_941697_peg_239
Subsystem: Flavone and flavonol biosynthesis

1. 2-Hydroxy-6-oxo-(2'-aminophenyl)-hexa-2,4-dienoate benzoylhydrolase, EC 3.7.1.-, 3.7.1.13
   H2O + 2-Hydroxy-6-oxo-(2'-aminophenyl)-hexa-2,4-dienoate <=> H+ + Oxopent-4-enoate + Anthranilate  (cytosol_0)
   Genes: fig_6666666_941697_peg_4394
Subsystem: Dioxin degradation

1. Acylneuraminyl hydrolase, EC 3.2.1.18
   Cerebroside + Neu5Ac <=> GM4 + H2O  (cytosol_0)
   Genes: fig_6666666_941697_peg_5418
Subsystem: Sphingolipid metabolism

1. S-(hydroxymethyl)glutathione:NADP+ oxidoreductase, EC 1.1.1.284
   S-(Hydroxymethyl)glutathione + NADP <=> H+ + S-Formylglutathione + NADPH  (cytosol_0)
   Genes: fig_6666666_941697_peg_2855
Subsystem: formaldehyde oxidation II (glutathione-dependent)

1. rxn07261, EC 2.7.8.1
   H+ + CMP + Plasmenylethanolamine <=> CDPethanolamine + 1-Alkenyl-2-acylglycerol  (cytosol_0)
   Genes: fig_6666666_941697_peg_111
2. CDPethanolamine 1 alkyl 2 acylglycerol ethanolaminephosphotransferase, EC 2.7.8.1
   CDPethanolamine + 1-Alkyl-2-acylglycerol <=> 1-Alkyl-2-acylglycerophosphoethanolamine + H+ + CMP  (cytosol_0)
   Genes: fig_6666666_941697_peg_111
Subsystem: Ether lipid metabolism

1. rxn04658, EC 1.2.1.-
   N2-Acetyl-L-aminoadipyl-delta-phosphate + NADPH => N2-Acetyl-L-aminoadipate semialdehyde + Phosphate + NADP  (cytosol_0)
   Genes: fig_6666666_941697_peg_2154
Subsystem: L-lysine biosynthesis V

1. S-adenosyl-L-methionine:uroporphyrinogen-III C-methyltransferase, EC 2.1.1.107
   S-Adenosyl-L-methionine + UroporphyrinogenIII <=> H+ + Precorrin 1 + S-Adenosyl-homocysteine  (cytosol_0)
   Genes: fig_6666666_941697_peg_2337 or fig_6666666_941697_peg_4390 or fig_6666666_941697_peg_3814
2. S-adenosyl-L-methionine:precorrin-1 C-methyltransferase, EC 2.1.1.107
   S-Adenosyl-L-methionine + Precorrin 1 <=> H+ + Precorrin 2 + S-Adenosyl-homocysteine  (cytosol_0)
   Genes: fig_6666666_941697_peg_2337 or fig_6666666_941697_peg_4390 or fig_6666666_941697_peg_3814
Subsystem: adenosylcobalamin biosynthesis II (aerobic)

1. ornithine racemase, EC 5.1.1.10, 5.1.1.12, 5.1.1.9
   Ornithine <=> D-Ornithine  (cytosol_0)
   Genes: fig_6666666_941697_peg_1954 or fig_6666666_941697_peg_5284 or fig_6666666_941697_peg_2039 or fig_6666666_941697_peg_1488
2. arginine racemase, EC 5.1.1.9
   L-Arginine <=> D-Arginine  (cytosol_0)
   Genes: fig_6666666_941697_peg_5284 or fig_6666666_941697_peg_1954 or fig_6666666_941697_peg_2039 or fig_6666666_941697_peg_1488
Subsystem: D-Arginine and D-ornithine metabolism

1. nitrile glutathione R transferase, EC 1.14.13.50, 2.5.1.18, 2.7.1.59
   GSH + R-CN <=> R-S-Glutathione + H+ + HCN  (cytosol_0)
   Genes: fig_6666666_941697_peg_1747
Subsystem: Fluorobenzoate degradation

1. 2 Oxoglutarate dehydrogenase complex, EC 1.2.1.M9, 1.2.4.2, 1.8.1.4
   2-Oxoglutarate + NAD + CoA <=> Succinyl-CoA + NADH + CO2  (cytosol_0)
   Genes: fig_6666666_941697_peg_1616 or fig_6666666_941697_peg_1614 or fig_6666666_941697_peg_1615
Subsystem: superpathway of cytosolic glycolysis (plants), pyruvate dehydrogenase and TCA cycle

1. Isochorismate pyruvate-hydrolase, EC 3.3.2.1
   Isochorismate + H2O => Pyruvate + 2,3-Dihydroxy-2,3-dihydrobenzoate  (cytosol_0)
   Genes: fig_6666666_941697_peg_756 or fig_6666666_941697_peg_754 or fig_6666666_941697_peg_3781 or fig_6666666_941697_peg_1619 or fig_6666666_941697_peg_3241
Subsystem: Biosynthesis of siderophore group nonribosomal peptides

1. Guanosine aminohydrolase, EC 3.5.4.15
   Guanosine + H+ + H2O <=> NH3 + Xanthosine  (cytosol_0)
   Genes: fig_6666666_941697_peg_456
Subsystem: superpathway of purines degradation in plants

1. geranylgeranyl diphosphate isopentenyl diphosphate transtransferase, EC 2.5.1.81
   Geranylgeranyl diphosphate + Isopentenyldiphosphate => pendp + PPi  (cytosol_0)
   Genes: fig_6666666_941697_peg_427 or fig_6666666_941697_peg_1518
Subsystem: ophiobolin F biosynthesis

1. rxn03872, EC 3.1.2.-, 3.7.1.21
   6-Oxo-2-hydroxycyclohexane-1-carboxyl-CoA + H2O <=> 3-Hydroxypimelyl-CoA + H+  (cytosol_0)
   Genes: fig_6666666_941697_peg_2857
Subsystem: anaerobic aromatic compound degradation (Thauera aromatica)

1. thiocyanate aminohydrolase, EC 3.5.5.8
   2 H+ + Thiocyanate + H2O <=> NH3 + Carbonyl sulfide  (cytosol_0)
   Genes: fig_6666666_941697_peg_2866
Subsystem: thiocyanate degradation II

1. diphosphate phosphohydrolase, EC 3.6.1.1
   H2O + PPi => 2 H+ + 2 Phosphate  (cytosol_0)
   Genes: fig_6666666_941697_peg_1552
Subsystem: (aminomethyl)phosphonate degradation

1. N D 1 carboxyethyl beta alanine NAD plus oxidoreductase beta alanine forming, EC 1.5.1.26
   beta-Alanopine + NAD + H2O <=> H+ + NADH + Pyruvate + beta-Alanine  (cytosol_0)
   Genes: fig_6666666_941697_peg_5080
Subsystem: pyruvate fermentation to opines

1. fumarate reductase complex ie FRD involved in anaerobic respiration repressed in aerobic respiration, EC 1.3.5.1, 1.3.99.1
   Succinate + Ubiquinone-8 <=> Ubiquinol-8 + Fumarate  (cytosol_0)
   Genes: fig_6666666_941697_peg_2166 or fig_6666666_941697_peg_2165 or fig_6666666_941697_peg_2164 or fig_6666666_941697_peg_2163
Subsystem: aerobic respiration I (cytochrome c)

1. geranyl-diphosphate diphosphate-lyase [(3R)-linalool-forming], EC 4.2.3.26
   Geranyldiphosphate + H2O <=> Linalool + PPi  (cytosol_0)
   Genes: fig_6666666_941697_peg_5234
Subsystem: Monoterpenoid biosynthesis

1. Kievitone-hydrate hydro-lyase, EC 4.2.1.95
   Kievitone hydrate <=> Kievitone + H2O  (cytosol_0)
   Genes: fig_6666666_941697_peg_2170
Subsystem: kievitone detoxification

1. rxn03704, EC 1.13.11.2
   3-Vinylcatechol + O2 <=> 2-Hydroxy-6-oxoocta-2,4,7-trienoate + H+  (cytosol_0)
   Genes: fig_6666666_941697_peg_3579 or fig_6666666_941697_peg_4356 or fig_6666666_941697_peg_3595
Subsystem: Styrene degradation

1. acetyl CoA acetoin O acetyltransferase, EC 2.3.1.190
   NAD + CoA + ACTN <=> Acetyl-CoA + H+ + NADH + Acetaldehyde  (cytosol_0)
   Genes: fig_6666666_941697_peg_2416 and fig_6666666_941697_peg_2417 and fig_6666666_941697_peg_919 and fig_6666666_941697_peg_918 and fig_6666666_941697_peg_917
Subsystem: acetoin degradation

1. S Adenosyl L methionine 16 methoxy 2 3 dihydro 3 hydroxytabersonine N methyltransferase, EC 2.1.1.99
   16-Methoxy-2,3-dihydro-3-hydroxytabersonine + S-Adenosyl-L-methionine <=> H+ + Deacetoxyvindoline + S-Adenosyl-homocysteine  (cytosol_0)
   Genes: fig_6666666_941697_peg_4930
Subsystem: Indole alkaloid biosynthesis

1. D arabinose 5 phosphate aldose ketose isomerase, EC 5.3.1.13
   D-Ribulose5-phosphate => D-Arabinose5-phosphate  (cytosol_0)
Subsystem: superpathway of (Kdo)2-lipid A biosynthesis

1. CTP:N-methylethanolamine-phosphate cytidylyltransferase, EC 2.7.7.57
   CTP + N-Methylethanolamine phosphate <=> CDP-N-methylethanolamine + PPi  (cytosol_0)
   Genes: fig_6666666_941697_peg_1672
Subsystem: superpathway of phospholipid biosynthesis II (plants)

1. sucrose sucrose 1 beta D fructosyltransferase, EC 2.4.1.99
   2 Sucrose <=> 1F-beta-D-Fructosylsucrose + D-Glucose  (cytosol_0)
   Genes: fig_6666666_941697_peg_3275
Subsystem: fructan biosynthesis

1. CTP:ethanolamine-phosphate cytidylyltransferase, EC 2.7.7.14
   CTP + H+ + Ciliatine <=> CMPciliatine + PPi  (cytosol_0)
   Genes: fig_6666666_941697_peg_1216
Subsystem: Phosphonate and phosphinate metabolism

1. ATP 3 dephospho CoA 5 triphosphoribosyltransferase, EC 2.4.2.52, 2.7.8.25
   Dephospho-CoA + ATP <=> 2'-(5''-triphosphoribosyl)-3'-dephospho-CoA + Adenine  (cytosol_0)
   Genes: fig_6666666_941697_peg_4775 or fig_6666666_941697_peg_2938
Subsystem: citrate lyase activation

1. 2E 6E farnesyl diphosphate lyase 3E 6E alpha farnesene forming, EC 4.2.3.46
   Farnesyldiphosphate <=> alpha-Farnesene + PPi  (cytosol_0)
   Genes: fig_6666666_941697_peg_5062
Subsystem: Sesquiterpenoid and triterpenoid biosynthesis

1. Farnesyl diphosphate Isopentenyl diphosphate farnesyl cistransferase, EC 2.5.1.-
   Isopentenyldiphosphate + Farnesyldiphosphate => trans,trans,cis-Geranylgeranyl diphosphate + PPi  (cytosol_0)
   Genes: fig_6666666_941697_peg_1654
Subsystem: rubber biosynthesis

1. D glucose 6 phosphate NADP plus 1 oxidoreductase, EC 1.1.1.363, 1.1.1.49
   D-glucose-6-phosphate + NADP <=> H+ + 6-phospho-D-glucono-1-5-lactone + NADPH  (cytosol_0)
   Genes: fig_6666666_941697_peg_5239
Subsystem: pentose phosphate pathway (oxidative branch) I

1. rxn03762, EC 2.5.1.66
   L-Arginine + Glyceraldehyde3-phosphate <=> 2 H+ + Phosphate + L-N2-(2-Carboxyethyl)arginine  (cytosol_0)
   Genes: fig_6666666_941697_peg_465
Subsystem: Clavulanic acid biosynthesis

1. Superoxide:superoxide oxidoreductase, EC 1.15.1.1
   2 O2- => H2O2 + O2  (cytosol_0)
   Genes: fig_6666666_941697_peg_1229
Subsystem: superoxide radicals degradation